EIF5A hypusination in Pandion haliaetus

Class: Protein modification. Proteins placed by automatic annotation (unreviewed entries).

Member: deoxyhypusine monooxygenase (EC 1.14.99.29). Genes: Dohh (PANHAL_R06510, A0A7L2WAN4)
  [eIF5A protein]-deoxyhypusine + AH2 + O2 = [eIF5A protein]-hypusine + A + H2O [RHEA:14101]
